Organism: Roseovarius indicus. Proteins placed by automatic annotation (unreviewed entries).

Sub-pathway: lipid IV(A) from (3R)-3-hydroxytetradecanoyl-[acyl-carrier-protein] and UDP-N-acetyl-alpha-D-glucosamine
Step 1 of 6: acyl-[acyl-carrier-protein]--UDP-N-acetylglucosamine O-acyltransferase (EC 2.3.1.129). Genes: lpxA (XM52_09190, A0A0T5PB65)
  a (3R)-hydroxyacyl-[ACP] + UDP-N-acetyl-alpha-D-glucosamine = a UDP-3-O-[(3R)-3-hydroxyacyl]-N-acetyl-alpha-D-glucosamine + holo-[ACP] [RHEA:67812]
Step 2 of 6: UDP-3-O-acyl-N-acetylglucosamine deacetylase (EC 3.5.1.108). Genes: lpxC (XM52_19385, A0A0T5P506)
  a UDP-3-O-[(3R)-3-hydroxyacyl]-N-acetyl-alpha-D-glucosamine + H2O = a UDP-3-O-[(3R)-3-hydroxyacyl]-alpha-D-glucosamine + acetate [RHEA:67816]
Step 6 of 6: tetraacyldisaccharide 4'-kinase (EC 2.7.1.130). Genes: lpxK (XM52_16275, A0A0T5P6A1)
  a lipid A disaccharide + ATP = a lipid IVA + ADP + H(+) [RHEA:67840]

Pathway: lipid IV(A) biosynthesis (glycolipid biosynthesis) in Roseovarius indicus.
